Amino Acid Metabolism in Chthonomonas calidirosea T49
Subsystem of EMBL GEMs Chthonomonas calidirosea T49, a genome-scale metabolic model of Chthonomonas calidirosea T49. It holds 8 reactions and 6 genes.
The model file names no subsystems; reactions are grouped by the subsystem or pathway that their identifiers have in BiGG, VMH, KEGG or MetaCyc, so a group may be only a fragment of its pathway.

1. Citramalate synthase
   Acetyl-CoA + H2O + Pyruvate => Coenzyme A + H+ + Citramalate  (cytosol)
   Genes: WP_044948897.1

2. Citramalate dehydratase
   Citramalate <=> H2O + Citraconate  (cytosol)

3. 3-methylmalate hydratase, EC 4.2.1.35
   H2O + Citraconate <=> D-erythro-3-Methylmalate  (cytosol)

4. 3-methylmalate dehydrogenase, EC 1.1.1
   Nicotinamide adenine dinucleotide + D-erythro-3-Methylmalate => H+ + Nicotinamide adenine dinucleotide - reduced + 2-methyl-3-oxosuccinate  (cytosol)
   Genes: WP_016482394.1

5. 2-methyl-3-oxosuccinate decarboxylation, EC 4.1.1.3
   H+ + 2-methyl-3-oxosuccinate => 2-Oxobutanoate + CO2  (cytosol)
   Genes: none (spontaneous)

6. Pyridoxal-5-phosphate synthase
   Glyceraldehyde 3-phosphate + L-Glutamine + Alpha-D-Ribose 5-phosphate => L-Glutamate + H+ + 3 H2O + Phosphate + Pyridoxal 5'-phosphate  (cytosol)
   Genes: WP_016481669.1 and WP_016483934.1

7. Ornithine transacetylase, EC 2.3.1.35
   N2-Acetyl-L-ornithine + L-Glutamate <=> N-Acetyl-L-glutamate + Ornithine  (cytosol)
   Genes: WP_016483489.1 or WP_081648340.1

8. Phosphoserine:homoserine phosphotransferase
   L-Homoserine + O-Phospho-L-serine => O-Phospho-L-homoserine + L-Serine  (cytosol)

Genes: WP_016482394.1, WP_044948897.1, WP_016483489.1, WP_081648340.1, WP_016481669.1, WP_016483934.1